Pathway: Folate biosynthesis - Rhizobium grahamii
KEGG pathway rgr00790
Organism: Rhizobium grahamii (Prokaryotes > Bacteria > Alphaproteobacteria > Rhizobium)
Derived from the reference map by orthology, which does not show that the pathway is active here.
Class: Metabolism > Metabolism of cofactors and vitamins

Tetrahydrofolate biosynthesis, GTP => THF (module M00126, complete in this genome)
(1) GTP => Formamidopyrimidine nucleoside triphosphate. GTP + H2O <=> Formamidopyrimidine nucleoside triphosphate (R00428, EC 3.5.4.16). Catalysed by GTP cyclohydrolase IA: folE (FZ934_06445).
(2) Formamidopyrimidine nucleoside triphosphate => 2,5-Diaminopyrimidine nucleoside triphosphate. Formamidopyrimidine nucleoside triphosphate + H2O <=> 2,5-Diaminopyrimidine nucleoside triphosphate + Formate (R05046, EC 3.5.4.16). Catalysed by GTP cyclohydrolase IA: folE.
(3) 2,5-Diaminopyrimidine nucleoside triphosphate <=> 2,5-Diamino-6-(5'-triphosphoryl-3',4'-trihydroxy-2'-oxopentyl)-amino-4-oxopyrimidine (R05048, EC 3.5.4.16). Catalysed by GTP cyclohydrolase IA: folE.
(4) 2,5-Diamino-6-(5'-triphosphoryl-3',4'-trihydroxy-2'-oxopentyl)-amino-4-oxopyrimidine => 7,8-Dihydroneopterin 3'-triphosphate. 7,8-Dihydroneopterin 3'-triphosphate + H2O <=> 2,5-Diamino-6-(5'-triphosphoryl-3',4'-trihydroxy-2'-oxopentyl)-amino-4-oxopyrimidine (R04639, EC 3.5.4.16). Catalysed by GTP cyclohydrolase IA: folE.
(5) 7,8-Dihydroneopterin 3'-triphosphate => Dihydroneopterin phosphate. Reaction R04638. No gene is listed for this step.
(6) Dihydroneopterin phosphate => 7,8-Dihydroneopterin. Reaction R04621. No gene is listed for this step.
Alternative to steps 5-6: 7,8-Dihydroneopterin 3'-triphosphate => 7,8-Dihydroneopterin. 7,8-Dihydroneopterin 3'-triphosphate + 3 H2O <=> 7,8-Dihydroneopterin + 3 Orthophosphate (R04620, EC 3.1.3.1). Catalysed by alkaline phosphatase: phoA (FZ934_07270); alkaline phosphatase D: FZ934_15250.
(7) 7,8-Dihydroneopterin => 6-(Hydroxymethyl)-7,8-dihydropterin. 7,8-Dihydroneopterin <=> Glycolaldehyde + 6-(Hydroxymethyl)-7,8-dihydropterin (R03504, EC 4.1.2.25). Catalysed by 7,8-dihydroneopterin aldolase/epimerase/oxygenase: folB (FZ934_07390).
(8) 6-(Hydroxymethyl)-7,8-dihydropterin => 6-Hydroxymethyl-7,8-dihydropterin diphosphate. ATP + 6-(Hydroxymethyl)-7,8-dihydropterin <=> AMP + 6-Hydroxymethyl-7,8-dihydropterin diphosphate (R03503, EC 2.7.6.3). Catalysed by 2-amino-4-hydroxy-6-hydroxymethyldihydropteridine diphosphokinase: folK (FZ934_07385).
(9) From the product of step 7: 6-(Hydroxymethyl)-7,8-dihydropterin => Dihydropteroate. 6-(Hydroxymethyl)-7,8-dihydropterin + 4-Aminobenzoate <=> Dihydropteroate + H2O (R03066, EC 2.5.1.15). Catalysed by dihydropteroate synthase: folP (FZ934_07395).
(10) From the product of step 8: 6-Hydroxymethyl-7,8-dihydropterin diphosphate => Dihydropteroate. 6-Hydroxymethyl-7,8-dihydropterin diphosphate + 4-Aminobenzoate <=> Diphosphate + Dihydropteroate (R03067, EC 2.5.1.15). Catalysed by dihydropteroate synthase: folP.
(11) Dihydropteroate => Dihydrofolate. ATP + Dihydropteroate + L-Glutamate <=> ADP + Orthophosphate + Dihydrofolate (R02237, EC 6.3.2.12, 6.3.2.17). Catalysed by dihydrofolate synthase / folylpolyglutamate synthase: FZ934_16490.
(12) Dihydrofolate <=> Tetrahydrofolate. Tetrahydrofolate + NAD+ <=> Dihydrofolate + NADH + H+ (R00936, EC 1.5.1.3). Catalysed by dihydrofolate reductase: FZ934_09020. Alternatively: Tetrahydrofolate + NADP+ <=> Dihydrofolate + NADPH + H+ (R00939, EC 1.5.1.3). Catalysed by dihydrofolate reductase: FZ934_09020.

PreQ1 biosynthesis, GTP => 7-Aminomethyl-7-deazaguanine (module M00988, complete in this genome)
(1) GTP => Formamidopyrimidine nucleoside triphosphate. Reaction R00428 (folE), as in step 1 of module M00126.
(2) Formamidopyrimidine nucleoside triphosphate => 2,5-Diaminopyrimidine nucleoside triphosphate. Reaction R05046 (folE), as in step 2 of module M00126.
(3) 2,5-Diaminopyrimidine nucleoside triphosphate => 2,5-Diamino-6-(5'-triphosphoryl-3',4'-trihydroxy-2'-oxopentyl)-amino-4-oxopyrimidine. Reaction R05048 (folE), as in step 3 of module M00126.
(4) 2,5-Diamino-6-(5'-triphosphoryl-3',4'-trihydroxy-2'-oxopentyl)-amino-4-oxopyrimidine => 7,8-Dihydroneopterin 3'-triphosphate. Reaction R04639 (folE), as in step 4 of module M00126.
(5) 7,8-Dihydroneopterin 3'-triphosphate => 6-Carboxy-5,6,7,8-tetrahydropterin. 7,8-Dihydroneopterin 3'-triphosphate + H2O <=> 6-Carboxy-5,6,7,8-tetrahydropterin + Acetaldehyde + Triphosphate (R09959, EC 4.1.2.50). Catalysed by 6-pyruvoyltetrahydropterin/6-carboxytetrahydropterin synthase: queD (FZ934_13365).
(6) 6-Carboxy-5,6,7,8-tetrahydropterin => 7-Carboxy-7-carbaguanine. 6-Carboxy-5,6,7,8-tetrahydropterin <=> 7-Carboxy-7-carbaguanine + Ammonia (R10002, EC 4.3.99.3). Catalysed by 7-carboxy-7-deazaguanine synthase: queE (FZ934_13360).
(7) 7-Carboxy-7-carbaguanine => 7-Cyano-7-carbaguanine. 2 ATP + Ammonia + 7-Carboxy-7-carbaguanine <=> 2 AMP + 2 Diphosphate + 7-Cyano-7-carbaguanine (R09978, EC 6.3.4.20). Catalysed by 7-cyano-7-deazaguanine synthase: queC (FZ934_13370).
(8) 7-Cyano-7-carbaguanine => 7-Aminomethyl-7-carbaguanine. 7-Aminomethyl-7-carbaguanine + 2 NADP+ <=> 7-Cyano-7-carbaguanine + 2 NADPH + 2 H+ (R07605, EC 1.7.1.13). Catalysed by 7-cyano-7-deazaguanine reductase: queF (FZ934_10535).

Molybdenum cofactor biosynthesis, GTP => molybdenum cofactor (module M00880, complete in this genome)
(1) GTP => (8S)-3',8-Cyclo-7,8-dihydroguanosine 5'-triphosphate. GTP + S-Adenosyl-L-methionine + Reduced acceptor <=> (8S)-3',8-Cyclo-7,8-dihydroguanosine 5'-triphosphate + 5'-Deoxyadenosine + L-Methionine + Acceptor (R09394, EC 4.1.99.22). Catalysed by GTP 3',8-cyclase: moaA (FZ934_07550), moaA (FZ934_19385).
(2) (8S)-3',8-Cyclo-7,8-dihydroguanosine 5'-triphosphate => Precursor Z. (8S)-3',8-Cyclo-7,8-dihydroguanosine 5'-triphosphate + H2O <=> Precursor Z + Diphosphate (R11372, EC 4.6.1.17). Catalysed by cyclic pyranopterin monophosphate synthase: moaC (FZ934_06585).
(3) Precursor Z => Molybdopterin. Precursor Z + 2 Thiocarboxy-[sulfur-carrier protein] <=> Molybdopterin + 2 Sulfur-carrier protein (R09395, EC 2.8.1.12). Catalysed by molybdopterin synthase catalytic subunit: FZ934_03910.
(4) Molybdopterin => Adenylated molybdopterin. ATP + Molybdopterin <=> Diphosphate + Adenylated molybdopterin (R09726, EC 2.7.7.75). Catalysed by molybdopterin adenylyltransferase: moaB (FZ934_01450).
(5) Adenylated molybdopterin => Molybdoenzyme molybdenum cofactor. Adenylated molybdopterin + Molybdate <=> Molybdoenzyme molybdenum cofactor + AMP + H2O (R09735, EC 2.10.1.1). Catalysed by molybdopterin molybdotransferase: FZ934_06580.

Further reactions
7,8-Dihydroneopterin 3'-triphosphate => 6-Pyruvoyltetrahydropterin. 7,8-Dihydroneopterin 3'-triphosphate <=> 6-Pyruvoyltetrahydropterin + Triphosphate (R04286, EC 4.2.3.12). Catalysed by 6-pyruvoyltetrahydropterin/6-carboxytetrahydropterin synthase: queD.
7,8-Dihydroneopterin => 7,8-Dihydroxanthopterin. 7,8-Dihydroneopterin + Oxygen <=> 7,8-Dihydroxanthopterin + Formate + Glycolaldehyde (R11037, EC 1.13.11.81). Catalysed by 7,8-dihydroneopterin aldolase/epimerase/oxygenase: folB.
7,8-Dihydroneopterin <=> 7,8-Dihydromonapterin (R11073, EC 5.1.99.8). Catalysed by 7,8-dihydroneopterin aldolase/epimerase/oxygenase: folB.
Dihydrofolate <=> Folate. Dihydrofolate + NAD+ <=> Folate + NADH + H+ (R02235, EC 1.5.1.3). Catalysed by dihydrofolate reductase: FZ934_09020.
Folate => Tetrahydrofolate. Tetrahydrofolate + 2 NAD+ <=> Folate + 2 NADH + 2 H+ (R00937, EC 1.5.1.3). Catalysed by dihydrofolate reductase: FZ934_09020.
Tetrahydrofolate <=> THF-L-glutamate. ATP + Tetrahydrofolate + L-Glutamate <=> ADP + Orthophosphate + THF-L-glutamate (R00942, EC 6.3.2.17). Catalysed by dihydrofolate synthase / folylpolyglutamate synthase: FZ934_16490.
Folate => Tetrahydrofolate. Tetrahydrofolate + 2 NADP+ <=> Folate + 2 NADPH + 2 H+ (R00940, EC 1.5.1.3). Catalysed by dihydrofolate reductase: FZ934_09020.
Dihydrofolate <=> Folate. Dihydrofolate + NADP+ <=> Folate + NADPH + H+ (R02236, EC 1.5.1.3). Catalysed by dihydrofolate reductase: FZ934_09020.
7,8-Dihydrobiopterin => Tetrahydrobiopterin. Tetrahydrobiopterin + NADP+ <=> 7,8-Dihydrobiopterin + NADPH + H+ (R11765, EC 1.5.1.3). Catalysed by dihydrofolate reductase: FZ934_09020.
Molybdoenzyme molybdenum cofactor => Guanylyl molybdenum cofactor. Molybdoenzyme molybdenum cofactor + GTP <=> Guanylyl molybdenum cofactor + Diphosphate (R11581, EC 2.7.7.77). Catalysed by molybdenum cofactor guanylyltransferase: mobA (FZ934_07565).
Chorismate => 4-Amino-4-deoxychorismate. Chorismate + L-Glutamine <=> 4-Amino-4-deoxychorismate + L-Glutamate (R01716, EC 2.6.1.85). Catalysed by para-aminobenzoate synthetase component I: FZ934_13310.
4-Amino-4-deoxychorismate => 4-Aminobenzoate. 4-Amino-4-deoxychorismate <=> 4-Aminobenzoate + Pyruvate (R05553, EC 4.1.3.38). Catalysed by 4-amino-4-deoxychorismate lyase: FZ934_13315.
THF-polyglutamate <=> THF-polyglutamate. ATP + THF-polyglutamate(n) + L-Glutamate <=> ADP + Orthophosphate + THF-polyglutamate(n+1) (R04241, EC 6.3.2.17). Catalysed by dihydrofolate synthase / folylpolyglutamate synthase: FZ934_16490.

Other genes on the map
[EC:3.1.3.1]

Compounds on the reference map, across all species
GTP; Tetrahydrofolate; 5-Phospho-alpha-D-ribose 1-diphosphate; 4-Hydroxybenzoate; Chorismate; Glycolaldehyde; Dihydrobiopterin; Tetrahydrobiopterin; Dihydrofolate; Folate; 4-Aminobenzoate; Sepiapterin; Dihydropteroate; 5,6,7,8-Tetrahydromethanopterin; 6-(Hydroxymethyl)-7,8-dihydropterin; 2,5-Diamino-6-(5-phospho-D-ribosylamino)pyrimidin-4(3H)-one; Pyrimidodiazepine; 7,8-Dihydrobiopterin; THF-polyglutamate; 6-Pyruvoyltetrahydropterin; 6-Lactoyl-5,6,7,8-tetrahydropterin; 6-Hydroxymethyl-7,8-dihydropterin diphosphate; 7,8-Dihydroneopterin; 7,8-Dihydroneopterin 3'-triphosphate; Formamidopyrimidine nucleoside triphosphate; 2,5-Diaminopyrimidine nucleoside triphosphate; Molybdopterin; Dihydroneopterin phosphate; Neopterin; 7,8-Dihydromethanopterin; 2,5-Diamino-6-(5'-triphosphoryl-3',4'-trihydroxy-2'-oxopentyl)-amino-4-oxopyrimidine; Biopterin; THF-L-glutamate; 4-Amino-4-deoxychorismate; 4a-Hydroxytetrahydrobiopterin; 7-Cyano-7-carbaguanine; 7-Aminomethyl-7-carbaguanine; Molybdoenzyme molybdenum cofactor; Precursor Z; Tetrahydrosarcinapterin; Adenylated molybdopterin; Guanylyl molybdenum cofactor; 6-Carboxy-5,6,7,8-tetrahydropterin; 7-Carboxy-7-carbaguanine; L-threo-Tetrahydrobiopterin; 4-(beta-D-Ribofuranosyl)aniline 5'-phosphate; N-[(7,8-Dihydropterin-6-yl)methyl]-4-(beta-D-ribofuranosyl)aniline 5'-phosphate; 7,8-Dihydroneopterin 2'-phosphate; 7,8-Dihydroneopterin 2',3'-cyclic phosphate; 5,6,7,8-Tetrahydromonapterin; 7,8-Dihydromonapterin; 7,8-Dihydroxanthopterin; 7,8-Dihydromonapterin 3'-triphosphate; 4-(beta-D-Ribofuranosyl)phenol 5'-phosphate; (8S)-3',8-Cyclo-7,8-dihydroguanosine 5'-triphosphate; Cytidylyl molybdenum cofactor; Thio-molybdenum cofactor; 6-(1'-Hydroxy-2'-oxopropyl)-tetrahydropterin

Modules complete in this genome
Tetrahydrofolate biosynthesis, GTP => THF (M00126)
Molybdenum cofactor biosynthesis, GTP => molybdenum cofactor (M00880)
PreQ1 biosynthesis, GTP => 7-Aminomethyl-7-deazaguanine (M00988)

Related pathways
Purine metabolism; Benzoate degradation; Phenylalanine, tyrosine and tryptophan biosynthesis; One carbon pool by folate; Methane metabolism
